Carbohydrate-active enzymes of one genome, by CAZy family (locus or protein name [GenBank protein]).
Glycoside Hydrolases (GH) in 25 proteins; GlycosylTransferases (GT) in 21 proteins; Carbohydrate Esterases (CE) in 3 proteins; Carbohydrate-Binding Modules (CBM) in 6 proteins

GH3
  CSB70_0232 [AVI33668.1]
GH19
  CSB70_2811 [AVI34886.1]
GH23
  CSB70_1422 [AVI31832.1]
  CSB70_3924 [AVI31816.1]
  CSB70_2818 [AVI33276.1]
  CSB70_2793 [AVI33661.1]
  CSB70_1054 [AVI34219.1]
  CSB70_3215 [AVI31424.1]
  CSB70_1578 [AVI31258.1]
  CSB70_2798 [AVI32198.1]
GH23+CBM50+CBM50+CBM50+CBM50+CBM50+CBM50+CBM50+CBM50
  CSB70_0842 (SafA) [AVI34649.1]
GH24
  CSB70_1586 [AVI31475.1]
  CSB70_1433 (fragment) [AVI32974.1]
  CSB70_2412 [AVI32792.1]
  CSB70_4147 [AVI35345.1]
GH25
  CSB70_3936 [AVI32833.1]
GH103
  CSB70_2483 (MltB) [AVI33143.1]
  CSB70_3731 [AVI34906.1]
GH108
  CSB70_1060 [AVI34644.1]
  CSB70_1000 [AVI31806.1]
  CSB70_0817 [AVI34955.1]
GHnc
  CSB70_2420 [AVI31876.1]
  CSB70_2691 [AVI34194.1]
  CSB70_2484 (RlpA) [AVI31928.1]
GT2
  CSB70_3120 (fragment) [AVI31561.1]
  CSB70_2753 [AVI35038.1]
  CSB70_2231 [AVI34265.1]
  CSB70_2646 [AVI32803.1]
  CSB70_2322 [AVI32706.1]
  CSB70_0659 [AVI34602.1]
GT4
  CSB70_3790 [AVI31970.1]
  CSB70_3130 [AVI32938.1]
  CSB70_0234 [AVI31166.1]
  CSB70_0164 [AVI31647.1]
  CSB70_3794 (fragment) [AVI33312.1]
  CSB70_3789 [AVI31500.1]
GT19
  CSB70_1660 (LpxB) [AVI33891.1]
GT20
  CSB70_0474 [AVI34202.1]
GT28
  CSB70_3553 (MurG) [AVI34683.1]
GT30
  CSB70_3520 [AVI31183.1]
GT51
  CSB70_3390 [AVI34907.1]
  CSB70_0711 (MtgA) [AVI31378.1]
  CSB70_2382 (MrcB) [AVI33789.1]
GT119
  CSB70_2482 (MrdB) [AVI31207.1]
  CSB70_4001 (FtsW) [AVI31997.1]
CE4
  CSB70_3567 [AVI31144.1]
CE4+GH153
  CSB70_0658 [AVI32728.1]
CE11
  CSB70_3544 (LpxC) [AVI31843.1]
CBM50
  CSB70_0491 [AVI32180.1]
  CSB70_2584 [AVI32345.1]
  CSB70_3581 [AVI32775.1]
  CSB70_4040 [AVI35239.1]
  CSB70_3907 [AVI34157.1]

Name of this entry: Acinetobacter baumannii AR_0070.